5-phospho-alpha-D-ribose 1-diphosphate biosynthesis in Shewanella hanedai

Class: Metabolic intermediate biosynthesis. Proteins placed by automatic annotation (unreviewed entries).

Sub-pathway: 5-phospho-alpha-D-ribose 1-diphosphate from D-ribose 5-phosphate (route I)
Step 1 of 1: ribose-phosphate diphosphokinase (EC 2.7.6.1). Genes: prs (FN961_11395, A0A553JP06)
  D-ribose 5-phosphate + ATP = 5-phospho-alpha-D-ribose 1-diphosphate + AMP + H(+) [RHEA:15609]

Sub-pathway: 5-phospho-alpha-D-ribose 1-diphosphate from D-ribose 5-phosphate (route II)
Step 3 of 3: ribose 1,5-bisphosphate phosphokinase (EC 2.7.4.23). Genes: phnN (FN961_08930, A0A553JQR9)
  alpha-D-ribose 1,5-bisphosphate + ATP = 5-phospho-alpha-D-ribose 1-diphosphate + ADP [RHEA:20109]

Not placed at a step:
Member: phosphopentomutase (EC 5.4.2.7). Genes: deoB (FN961_24325, A0A553JFB0)
  alpha-D-ribose 1-phosphate = D-ribose 5-phosphate [RHEA:18793]
  2-deoxy-alpha-D-ribose 1-phosphate = 2-deoxy-D-ribose 5-phosphate [RHEA:27658]
